Organism: Orlajensenia flava. Proteins placed by automatic annotation (unreviewed entries).

Sub-pathway: glycine from L-threonine
Step 2 of 2: glycine C-acetyltransferase (EC 2.3.1.29). Genes: kbl (E6C70_02320, A0A4S4FVK5)
  glycine + acetyl-CoA = (2S)-2-amino-3-oxobutanoate + CoA [RHEA:20736]

Pathway: L-threonine degradation via oxydo-reductase pathway (amino-acid degradation) in Orlajensenia flava.
